Lipid IV(A) biosynthesis in Larkinella terrae

Class: Glycolipid biosynthesis. Proteins placed by automatic annotation (unreviewed entries).

Sub-pathway: lipid IV(A) from (3R)-3-hydroxytetradecanoyl-[acyl-carrier-protein] and UDP-N-acetyl-alpha-D-glucosamine
Step 2 of 6: UDP-3-O-acyl-N-acetylglucosamine deacetylase (EC 3.5.1.108); 3-hydroxyacyl-[acyl-carrier-protein] dehydratase (EC 4.2.1.59). Genes: lpxC (GJJ30_31110, A0A7K0EW40)
  a UDP-3-O-[(3R)-3-hydroxyacyl]-N-acetyl-alpha-D-glucosamine + H2O = a UDP-3-O-[(3R)-3-hydroxyacyl]-alpha-D-glucosamine + acetate [RHEA:67816]
  a (3R)-hydroxyacyl-[ACP] = a (2E)-enoyl-[ACP] + H2O [RHEA:13097]
Step 6 of 6: tetraacyldisaccharide 4'-kinase (EC 2.7.1.130). Genes: lpxK (GJJ30_11520, A0A7K0EKC8)
  a lipid A disaccharide + ATP = a lipid IVA + ADP + H(+) [RHEA:67840]
